Organism: Vireo altiloquus. Proteins placed by automatic annotation (unreviewed entries).

Sub-pathway: D-glucuronate from myo-inositol
Step 1 of 1: inositol oxygenase (EC 1.13.99.1). Genes: Miox (VIRALT_R13400, A0A7K5KV90)
  myo-inositol + O2 = D-glucuronate + H2O + H(+) [RHEA:23696]

Pathway: myo-inositol degradation into D-glucuronate (polyol metabolism) in Vireo altiloquus.
